A KEGG organism pathway
Organism: Pseudoalteromonas rubra (Prokaryotes > Bacteria > other Gammaproteobacteria > Pseudoalteromonas)
Projected from a reference pathway through KEGG orthologs, so not all of it need apply to this organism.

Reaction sequence 1:
(1) UMP <=> UDP. ATP + UMP <=> ADP + UDP (R00158, EC 2.7.4.22). Catalysed by uridylate kinase: AT705_19060.
(2) UDP <=> UTP. ATP + UDP <=> ADP + UTP (R00156, EC 2.7.4.6). Catalysed by nucleoside-diphosphate kinase: AT705_08885.
(3) UTP => CTP. ATP + UTP + Ammonia <=> ADP + Orthophosphate + CTP (R00571, EC 6.3.4.2). Catalysed by CTP synthase: pyrG (AT705_16960). Alternatively: ATP + UTP + L-Glutamine + H2O <=> ADP + Orthophosphate + CTP + L-Glutamate (R00573, EC 6.3.4.2). Catalysed by CTP synthase: pyrG.
(4) CTP <=> CDP. ATP + CDP <=> ADP + CTP (R00570, EC 2.7.4.6). Catalysed by nucleoside-diphosphate kinase: AT705_08885.

Reaction sequence 2:
(1) ADP => dADP. dADP + Thioredoxin disulfide + H2O <=> Thioredoxin + ADP (R02017, EC 1.17.4.1). Catalysed by ribonucleoside-diphosphate reductase alpha chain: AT705_03360; ribonucleoside-diphosphate reductase beta chain: AT705_03365.
(2) dADP => dATP. ATP + dADP <=> ADP + dATP (R01137, EC 2.7.4.6). Catalysed by nucleoside-diphosphate kinase: AT705_08885.
(3) New starting compound: GDP => dGDP. dGDP + Thioredoxin disulfide + H2O <=> GDP + Thioredoxin (R02019, EC 1.17.4.1). Catalysed by ribonucleoside-diphosphate reductase alpha chain: AT705_03360; ribonucleoside-diphosphate reductase beta chain: AT705_03365.
(4) dGDP => dGTP. ATP + dGDP <=> ADP + dGTP (R01857, EC 2.7.4.6). Catalysed by nucleoside-diphosphate kinase: AT705_08885.
(5) New starting compound: CDP => dCDP. dCDP + Thioredoxin disulfide + H2O <=> Thioredoxin + CDP (R02024, EC 1.17.4.1). Catalysed by ribonucleoside-diphosphate reductase alpha chain: AT705_03360; ribonucleoside-diphosphate reductase beta chain: AT705_03365.
(6) dCDP <=> dCTP. ATP + dCDP <=> ADP + dCTP (R02326, EC 2.7.4.6). Catalysed by nucleoside-diphosphate kinase: AT705_08885.
(7) New starting compound: UDP => dUDP. dUDP + Thioredoxin disulfide + H2O <=> Thioredoxin + UDP (R02018, EC 1.17.4.1). Catalysed by ribonucleoside-diphosphate reductase alpha chain: AT705_03360; ribonucleoside-diphosphate reductase beta chain: AT705_03365.
(8) dUDP <=> dUTP. ATP + dUDP <=> ADP + dUTP (R02331, EC 2.7.4.6). Catalysed by nucleoside-diphosphate kinase: AT705_08885.

Reaction sequence 3:
(1) L-Glutamine => Carbamoyl phosphate. 2 ATP + L-Glutamine + HCO3- + H2O <=> 2 ADP + Orthophosphate + L-Glutamate + Carbamoyl phosphate (R00575, EC 6.3.5.5). Catalysed by carbamoyl-phosphate synthase large subunit: carB (AT705_02060); carbamoyl-phosphate synthase small subunit: AT705_02055.
(2) Carbamoyl phosphate => N-Carbamoyl-L-aspartate. Carbamoyl phosphate + L-Aspartate <=> Orthophosphate + N-Carbamoyl-L-aspartate (R01397, EC 2.1.3.2). Catalysed by aspartate carbamoyltransferase catalytic subunit: AT705_15865.
(3) N-Carbamoyl-L-aspartate <=> (S)-Dihydroorotate. (S)-Dihydroorotate + H2O <=> N-Carbamoyl-L-aspartate (R01993, EC 3.5.2.3). Catalysed by dihydroorotase: AT705_15065, AT705_16700.
(4) (S)-Dihydroorotate <=> Orotate. (S)-Dihydroorotate + Quinone <=> Orotate + Hydroquinone (R01868, EC 1.3.5.2). Catalysed by dihydroorotate dehydrogenase: AT705_01925.
(5) Orotate + 5-Phospho-alpha-D-ribose 1-diphosphate <=> Orotidine 5'-phosphate. Orotidine 5'-phosphate + Diphosphate <=> Orotate + 5-Phospho-alpha-D-ribose 1-diphosphate (R01870, EC 2.4.2.10). Catalysed by orotate phosphoribosyltransferase: pyrE (AT705_09480).
(6) Orotidine 5'-phosphate => UMP. Orotidine 5'-phosphate <=> UMP + CO2 (R00965, EC 4.1.1.23). Catalysed by orotidine-5'-phosphate decarboxylase: AT705_03305.

Reaction sequence 4 (genes listed for only part of it):
(1) UDP => dUDP. Reaction R02018 (AT705_03360, AT705_03365), as in step 7 of reaction sequence 2.
(2) dUDP <=> dUTP. Reaction R02331 (AT705_08885), as in step 8 of reaction sequence 2.
(3) dUTP => dUMP. Reaction R02100. No gene is listed for this step.
(4) dUMP => dTMP. dUMP + 5,10-Methylenetetrahydrofolate <=> Dihydrofolate + dTMP (R02101, EC 2.1.1.45). Catalysed by thymidylate synthase: AT705_17000.
(5) dTMP => dTDP. ATP + dTMP <=> ADP + dTDP (R02094, EC 2.7.4.9). Catalysed by dTMP kinase: AT705_04615.
(6) dTDP <=> dTTP. ATP + dTDP <=> ADP + dTTP (R02093, EC 2.7.4.6). Catalysed by nucleoside-diphosphate kinase: AT705_08885.

Further reactions:
- Uracil => UMP. UMP + Diphosphate <=> Uracil + 5-Phospho-alpha-D-ribose 1-diphosphate (R00966, EC 2.4.2.9). Catalysed by uracil phosphoribosyltransferase: upp (AT705_15335), AT705_17295.
- UMP => Uridine. UMP + H2O <=> Uridine + Orthophosphate (R00963, EC 3.1.3.5, 3.1.3.-). Catalysed by 5'/3'-nucleotidase: AT705_09110; pyrimidine 5'-nucleotidase: AT705_10280; 5'-nucleotidase / UDP-sugar diphosphatase: ushA (AT705_21565).
- Uridine => UMP. ATP + Uridine <=> ADP + UMP (R00964, EC 2.7.1.48). Catalysed by uridine kinase: AT705_24310.
- Uracil <=> Pseudouridine 5'-phosphate. Uracil + D-Ribose 5-phosphate <=> Pseudouridine 5'-phosphate + H2O (R01055, EC 4.2.1.70). Catalysed by pseudouridylate synthase: AT705_17210.
- UMP => Uracil. UMP + H2O <=> Uracil + D-Ribose 5-phosphate (R12955, EC 3.2.2.10). Catalysed by pyrimidine/purine-5'-nucleotide nucleosidase: AT705_21860.
- Uridine => UMP. UTP + Uridine <=> UDP + UMP (R00967). Catalysed by uridine kinase: AT705_24310.
- Uridine => UMP. GTP + Uridine <=> GDP + UMP (R00968, EC 2.7.1.48). Catalysed by uridine kinase: AT705_24310.
- Uridine => UMP. ITP + Uridine <=> IDP + UMP (R00970). Catalysed by uridine kinase: AT705_24310.
- Uridine <=> Uracil. Uridine + Orthophosphate <=> Uracil + alpha-D-Ribose 1-phosphate (R01876, EC 2.4.2.3). Catalysed by uridine phosphorylase: AT705_21495.
- Uridine => UMP. dGTP + Uridine <=> dGDP + UMP (R01880). Catalysed by uridine kinase: AT705_24310.
- Uridine => UMP. dTTP + Uridine <=> dTDP + UMP (R02097). Catalysed by uridine kinase: AT705_24310.
- Uridine => UMP. dCTP + Uridine <=> dCDP + UMP (R02327). Catalysed by uridine kinase: AT705_24310.
- Uridine => UMP. dUTP + Uridine <=> dUDP + UMP (R02332). Catalysed by uridine kinase: AT705_24310.
- dUMP => dUDP. ATP + dUMP <=> ADP + dUDP (R02098, EC 2.7.4.9). Catalysed by dTMP kinase: AT705_04615.
- dUMP => Deoxyuridine. dUMP + H2O <=> Deoxyuridine + Orthophosphate (R02102, EC 3.1.3.5, 3.1.3.-). Catalysed by 5'/3'-nucleotidase: AT705_09110; pyrimidine 5'-nucleotidase: AT705_10280; 5'-nucleotidase / UDP-sugar diphosphatase: ushA.
- Deoxyuridine => dUMP. ATP + Deoxyuridine <=> ADP + dUMP (R02099, EC 2.7.1.21). Catalysed by thymidine kinase: AT705_21340.
- Deoxyuridine <=> Uracil. Deoxyuridine + Orthophosphate <=> Uracil + 2-Deoxy-D-ribose 1-phosphate (R02484, EC 2.4.2.3). Catalysed by uridine phosphorylase: AT705_21495.
- dTMP => Thymidine. dTMP + H2O <=> Thymidine + Orthophosphate (R01569, EC 3.1.3.5, 3.1.3.-). Catalysed by 5'/3'-nucleotidase: AT705_09110; pyrimidine 5'-nucleotidase: AT705_10280; 5'-nucleotidase / UDP-sugar diphosphatase: ushA.
- Thymidine => dTMP. ATP + Thymidine <=> ADP + dTMP (R01567, EC 2.7.1.21). Catalysed by thymidine kinase: AT705_21340.
- dTMP => Thymine. dTMP + H2O <=> Thymine + 2-Deoxy-D-ribose 1-phosphate (R12956, EC 3.2.2.10). Catalysed by pyrimidine/purine-5'-nucleotide nucleosidase: AT705_21860.
- dTTP => dTMP. dTTP + H2O <=> dTMP + Diphosphate (R11323, EC 3.6.1.9, 3.6.1.-). Catalysed by nucleoside triphosphate diphosphatase: mazG (AT705_16955); nucleoside triphosphate pyrophosphatase: AT705_13965.
- UTP => UMP. UTP + H2O <=> UMP + Diphosphate (R00662, EC 3.6.1.9, 3.6.1.-). Catalysed by nucleoside triphosphate diphosphatase: mazG; nucleoside triphosphate pyrophosphatase: AT705_13965; UTP pyrophosphatase: AT705_05755.
- CTP => CMP. CTP + H2O <=> CMP + Diphosphate (R00515, EC 3.6.1.9, 3.6.1.-). Catalysed by nucleoside triphosphate diphosphatase: mazG; nucleoside triphosphate pyrophosphatase: AT705_13965.
- CMP => Cytosine. CMP + H2O <=> Cytosine + D-Ribose 5-phosphate (R00510, EC 3.2.2.10). Catalysed by pyrimidine/purine-5'-nucleotide nucleosidase: AT705_21860.
- Cytosine => Uracil. Cytosine + H2O <=> Uracil + Ammonia (R00974, EC 3.5.4.1). Catalysed by cytosine/creatinine deaminase: AT705_03295.
- Cytidine => CMP. ATP + Cytidine <=> ADP + CMP (R00513, EC 2.7.1.48). Catalysed by uridine kinase: AT705_24310.
- CMP => Cytidine. CMP + H2O <=> Cytidine + Orthophosphate (R00511, EC 3.1.3.5, 3.1.3.-). Catalysed by 5'/3'-nucleotidase: AT705_09110; pyrimidine 5'-nucleotidase: AT705_10280; 5'-nucleotidase / UDP-sugar diphosphatase: ushA.
- Cytidine => CMP. UTP + Cytidine <=> UDP + CMP (R00516). Catalysed by uridine kinase: AT705_24310.
- CMP <=> CDP. ATP + CMP <=> ADP + CDP (R00512, EC 2.7.4.25). Catalysed by CMP/dCMP kinase: AT705_03330.
- dCMP => Deoxycytidine. dCMP + H2O <=> Deoxycytidine + Orthophosphate (R01664, EC 3.1.3.5, 3.1.3.-). Catalysed by 5'/3'-nucleotidase: AT705_09110; pyrimidine 5'-nucleotidase: AT705_10280; 5'-nucleotidase / UDP-sugar diphosphatase: ushA.
- dCMP <=> dCDP. ATP + dCMP <=> ADP + dCDP (R01665, EC 2.7.4.25). Catalysed by CMP/dCMP kinase: AT705_03330.
- 2'-Deoxy-5-hydroxymethylcytidine-5'-diphosphate => 2'-Deoxy-5-hydroxymethylcytidine-5'-triphosphate. 2'-Deoxy-5-hydroxymethylcytidine-5'-diphosphate + ATP <=> 2'-Deoxy-5-hydroxymethylcytidine-5'-triphosphate + ADP (R00139, EC 2.7.4.6). Catalysed by nucleoside-diphosphate kinase: AT705_08885.
- Deoxycytidine => Deoxyuridine. Deoxycytidine + H2O <=> Deoxyuridine + Ammonia (R02485, EC 3.5.4.5). Catalysed by cytidine deaminase: AT705_21490.
- dCTP => dUTP. dCTP + H2O <=> dUTP + Ammonia (R02325, EC 3.5.4.13). Catalysed by dCTP deaminase: AT705_04565.
- Cytidine => CMP. GTP + Cytidine <=> GDP + CMP (R00517, EC 2.7.1.48). Catalysed by uridine kinase: AT705_24310.
- Cytidine => CMP. dATP + Cytidine <=> dADP + CMP (R01548). Catalysed by uridine kinase: AT705_24310.
- Cytidine => Uridine. Cytidine + H2O <=> Uridine + Ammonia (R01878, EC 3.5.4.5). Catalysed by cytidine deaminase: AT705_21490.
- Cytidine => CMP. dGTP + Cytidine <=> dGDP + CMP (R02091). Catalysed by uridine kinase: AT705_24310.
- Cytidine => CMP. dCTP + Cytidine <=> dCDP + CMP (R02371). Catalysed by uridine kinase: AT705_24310.
- Cytidine => CMP. dUTP + Cytidine <=> dUDP + CMP (R02372). Catalysed by uridine kinase: AT705_24310.
- 5-Methylcytosine => Thymine. 5-Methylcytosine + H2O <=> Thymine + Ammonia (R01411, EC 3.5.4.1). Catalysed by cytosine/creatinine deaminase: AT705_03295.
- 3'-UMP => Uridine. 3'-UMP + H2O <=> Uridine + Orthophosphate (R01877, EC 3.1.3.6). Catalysed by 5'/3'-nucleotidase: AT705_09110.
- 3'-CMP => Cytidine. 3'-CMP + H2O <=> Cytidine + Orthophosphate (R02370, EC 3.1.3.6). Catalysed by 5'/3'-nucleotidase: AT705_09110.

Compounds on the reference map, across all species:
UDP; DNA; RNA; CMP; CTP; L-Glutamine; UTP; Urea; beta-Alanine; UMP; Uracil; CDP; 5-Phospho-alpha-D-ribose 1-diphosphate; Carbamoyl phosphate; Thymine; Thymidine; 3-Oxopropanoate; dCMP; Orotate; Uridine; (S)-Dihydroorotate; dTDP; dTMP; dUMP; Cytosine; Malonate; 5,6-Dihydrouracil; N-Carbamoyl-L-aspartate; dCTP; dTTP; dUTP; Cytidine; Deoxyuridine; 2-Deoxy-D-ribose 1-phosphate; dCDP; Barbiturate; Deoxycytidine; 3',5'-Cyclic CMP; 3-Hydroxypropanoate; Orotidine 5'-phosphate; Pseudouridine 5'-phosphate; (R)-3-Amino-2-methylpropanoate; dUDP; 3'-UMP; Carbamate; Pseudouridine; Methylmalonate; 2',3'-Cyclic CMP; 2',3'-Cyclic UMP; 5-Methylcytosine; 3-Ureidopropionate; 5-Hydroxymethyldeoxycytidylate; 5-Methylbarbiturate; 3'-CMP; P1,P4-Bis(5'-uridyl) tetraphosphate; 2'-Deoxy-5-hydroxymethylcytidine-5'-diphosphate; 2'-Deoxy-5-hydroxymethylcytidine-5'-triphosphate; 3-Oxo-3-ureidopropanoate; (Z)-3-Ureidoacrylate peracid; (Z)-3-Peroxyaminoacrylate; Aminoacrylate; Ureidoacrylate; 3-Oxo-3-ureidoisobutyrate; (R)-5,6-Dihydrothymine; (R)-3-Ureidoisobutyrate; 3',5'-Cyclic UMP

Name of this pathway: Pyrimidine metabolism - Pseudoalteromonas rubra
KEGG pathway prr00240
Class: Metabolism > Nucleotide metabolism

Modules complete in this genome:
- Pyrimidine ribonucleotide biosynthesis, UMP => UDP/UTP,CDP/CTP (M00052)
- Deoxyribonucleotide biosynthesis, ADP/GDP/CDP/UDP => dATP/dGTP/dCTP/dUTP (M00053)

Related pathways:
- Pentose phosphate pathway; Arginine biosynthesis; Alanine, aspartate and glutamate metabolism; Valine, leucine and isoleucine degradation; beta-Alanine metabolism
